Organism: Candidatus Brocadia fulgida. Proteins placed by automatic annotation (unreviewed entries).

Member: tRNA-guanosine(34) preQ1 transglycosylase (EC 2.4.2.29). Genes: tgt (BROFUL_01059, A0A0M2V0G9)
  7-aminomethyl-7-carbaguanine + guanosine(34) in tRNA = 7-aminomethyl-7-carbaguanosine(34) in tRNA + guanine [RHEA:24104]
Member: S-adenosylmethionine:tRNA ribosyltransferase-isomerase (EC 2.4.99.17). Genes: queA (BROFUL_02339, A0A0M2UVD1)
  7-aminomethyl-7-carbaguanosine(34) in tRNA + S-adenosyl-L-methionine = epoxyqueuosine(34) in tRNA + adenine + L-methionine + 2 H(+) [RHEA:32155]
Member: epoxyqueuosine reductase (EC 1.17.99.6). Genes: queH (BROFUL_01056, A0A0M2UZ11)
  epoxyqueuosine(34) in tRNA + AH2 = queuosine(34) in tRNA + A + H2O [RHEA:32159]

Pathway: tRNA-queuosine biosynthesis (trna modification) in Candidatus Brocadia fulgida.
